MapMan bin: Secondary metabolism > terpenoids > methylerythritol phosphate (MEP) pathway > 2-C-methyl-D-erythritol 2,4-cyclodiphosphate synthase
Species: Glycine max
Database: MapMan bin assignment (MapMan store resource 533)
Identifier: 9.1.2.6
Parent bin: Secondary metabolism > terpenoids > methylerythritol phosphate (MEP) pathway

Genes assigned to this bin (1):
- LOC100306378 (2-C-methyl-D-erythritol 2,4-cyclodiphosphate synthase, chloroplastic-like)
